Organism: Mus musculus (translated from human by orthology)

Regulation collected from pathway and interaction resources:
- Crybb2 (Beta-crystallin B2) activates [this gene product] [SIGNOR; PMID 16319073]
- Ar (Androgen receptor) regulates transcription of [this gene product] [HTRIdb; PMID 20610535]
- Zeb1 (Zinc finger E-box-binding homeobox 1) represses transcription of [this gene product] [ExTRI, NTNU.Curated; PMID 25082886]
- Binding partners, no direction known: Cryba1 [HINT, HPRD, IntAct; PMID 17662718, 25910212, 21516116, 25416956]; Cryba2 [HPRD, SPIKE; PMID 17662718]; Cryba4 [HINT, HPRD, IntAct, SPIKE; PMID 17662718, 31254514]; [this gene product] [HINT, HPRD; PMID 14573871, 17662718]

Target: Crybb1
Identifier: Q9WVJ5
Protein name: Beta-crystallin B1